Nutrient uptake > metal homeostasis > reduction-based strategy uptake
Miscanthus sinensis, MapMan bin assignment (PLAZA 5.0)

Identifier: 25.4.1
Parent bin: Nutrient uptake > metal homeostasis
Child terms with annotated genes: Nutrient uptake > metal homeostasis > reduction-based strategy uptake > metal ion-chelate reductase (FRO) (2)

Nutrient uptake > metal homeostasis > reduction-based strategy uptake > metal ion-chelate reductase (FRO) (2):
Misin11G093200 Misin12G093200
